One subsystem of Gut microbiome atlas model msp_1644, a genome-scale metabolic model of unclassified Ruminococcaceae (metagenomic species pangenome msp_1644): 3 reactions.
The model file names no subsystems; reactions are grouped by the subsystem or pathway that their identifiers have in BiGG, VMH, KEGG or MetaCyc, so a group may be only a fragment of its pathway.

1. Retinol:NAD+ oxidoreductase, EC 1.1.1.105, 1.1.1.1
   NADH + H+ + Retinal -> NAD + Retinol  (cytosol)

2. retinol: NADP+ oxidoreductase, EC 1.1.1.-, 1.1.1.300
   NADPH + H+ + Retinal -> NADP + Retinol  (cytosol)

3. rxn11894, EC 1.1.1.-
   NADP + 9-cis-Retinol <-> NADPH + H+ + 9-cis-Retinal  (cytosol)

Subsystem: Retinol metabolism